One subsystem of EMBL GEMs Wolbachia endosymbiont of Drosophila simulans wNo, a genome-scale metabolic model of Wolbachia endosymbiont of Drosophila simulans wNo: 22 reactions and 8 genes.
The model file names no subsystems; reactions are grouped by the subsystem or pathway that their identifiers have in BiGG, VMH, KEGG or MetaCyc, so a group may be only a fragment of its pathway.

reaction | equation | compartment | EC | gene rule | PMID
Acetyl-CoA acyltransferase (hexadecanoyl-CoA), (r) | 3-Oxooctadecanoyl-CoA + CoA <-> Acetyl-CoA + Palmitoyl-CoA (n-C16:0CoA) | cytosol | - | - | -
Acetyl-CoA C-acyltransferase (butanoyl-CoA) (r) | Acetyl-CoA + Butanoyl-CoA <-> 3-Oxohexanoyl-CoA + CoA | cytosol | 2.3.1.9 | - | -
Acetyl-CoA C-acyltransferase (hexanoyl-CoA) (r) | Acetyl-CoA + Hexanoyl-CoA (n-C6:0CoA) <-> 3-Oxooctanoyl-CoA + CoA | cytosol | 2.3.1.9 | - | -
Acetyl-CoA C-acyltransferase (dodecanoyl-CoA) (r) | Acetyl-CoA + Dodecanoyl-CoA (n-C12:0CoA) <-> 3-Oxotetradecanoyl-CoA + CoA | cytosol | 2.3.1.9 | - | -
Acetyl-CoA carboxylase | Acetyl-CoA + ATP + Bicarbonate -> ADP + H+ + Malonyl-CoA + Phosphate | cytosol | 6.4.1.2 | - | -
Malonyl-CoA-ACP transacylase | Acyl carrier protein + Malonyl-CoA <-> CoA + Malonyl-[acyl-carrier protein] | cytosol | 2.3.1.86 | WP_051063873.1 | -
Fatty acid biosynthesis (n-C12:0) | Acetoacetyl-ACP + 14 H+ + 4 Malonyl-[acyl-carrier protein] + 10 NADPH -> 4 Acyl carrier protein + 4 CO2 + Dodecanoyl-ACP (n-C12:0ACP) + 5 H2O + 10 NADP+ | cytosol | - | WP_006012309.1 and WP_015587693.1 and WP_015588005.1 and WP_015588291.1 | -
Acetyl-CoA ACP transacylase | Acyl carrier protein + Acetyl-CoA <-> Acetyl-ACP + CoA | cytosol | 2.3.1.86 | WP_015588005.1 or WP_015588285.1 or (WP_015588004.1 and WP_015588285.1) | -
Beta-ketoacyl-ACP synthase | Acetyl-ACP + H+ + Malonyl-[acyl-carrier protein] -> Acyl carrier protein + Acetoacetyl-ACP + CO2 | cytosol | 2.3.1.86 | WP_015588005.1 or WP_015588285.1 | -
Fatty acid biosynthesis (n-C14:0) | Acetoacetyl-ACP + 17 H+ + 5 Malonyl-[acyl-carrier protein] + 12 NADPH -> 5 Acyl carrier protein + 5 CO2 + 6 H2O + Myristoyl-ACP (n-C14:0ACP) + 12 NADP+ | cytosol | - | WP_006012309.1 and WP_015587693.1 and WP_015588005.1 and WP_015588291.1 | -
Fatty acid biosynthesis (n-C16:0) | Acetoacetyl-ACP + 20 H+ + 6 Malonyl-[acyl-carrier protein] + 14 NADPH -> 6 Acyl carrier protein + 6 CO2 + 7 H2O + 14 NADP+ + Palmitoyl-ACP (n-C16:0ACP) | cytosol | - | WP_006012309.1 and WP_015587693.1 and WP_015588005.1 and WP_015588291.1 | -
3-hydroxy-myristoyl-ACP synthesis | Dodecanoyl-ACP (n-C12:0ACP) + 2 H+ + Malonyl-[acyl-carrier protein] + NADPH -> (R)-3-Hydroxytetradecanoyl-[acyl-carrier protein] + Acyl carrier protein + CO2 + NADP+ | cytosol | - | WP_006012309.1 and WP_015588005.1 | -
Beta-ketoacyl-ACP synthase (2) | Acetyl-CoA + H+ + Malonyl-[acyl-carrier protein] -> Acetoacetyl-ACP + CO2 + CoA | cytosol | 2.3.1.180 | WP_015588005.1 or WP_015588285.1 | -
Malonyl-ACP decarboxylase | H+ + Malonyl-[acyl-carrier protein] -> Acetyl-ACP + CO2 | cytosol | 4.1.1.87 | WP_015588005.1 or WP_015588285.1 | -
Acyl-CoA dehydrogenase (octadecanoyl-CoA) | FAD + Stearoyl-CoA (n-C18:0CoA) <-> FADH2 + Trans-Octadec-2-enoyl-CoA | cytosol | - | - | -
3-cis-2-trans-enoyl-CoA isomerase | Octadecenoyl-CoA (n-C18:1CoA) <-> Trans-Octadec-2-enoyl-CoA | cytosol | 5.3.3.8 | - | -
3-hydroxyacyl-CoA dehydratase (3-hydroxyoctadecanoyl-CoA) | (S)-3-Hydroxyoctadecanoyl-CoA <-> H2O + Trans-Octadec-2-enoyl-CoA | cytosol | 4.2.1.134 | - | -
3-hydroxyacyl-CoA dehydrogenase (3-oxodecanoyl-CoA) | 3-Oxodecanoyl-CoA + H+ + NADH <-> (S)-3-Hydroxydecanoyl-CoA + NAD+ | cytosol | 1.1.1.35 | - | -
3-hydroxyacyl-CoA dehydratase (3-hydroxydecanoyl-CoA) | (S)-3-Hydroxydecanoyl-CoA <-> Trans-Dec-2-enoyl-CoA + H2O | cytosol | 4.2.1.74 | - | -
3-hydroxyacyl-CoA dehydrogenase (3-oxooctadecanoyl-CoA), peroxisomal | 3-Oxooctadecanoyl-CoA + H+ + NADH <-> (S)-3-Hydroxyoctadecanoyl-CoA + NAD+ | cytosol | 1.1.1.35 | - | -
CDP-Diacylglycerol pyrophostatase (Ecoli) | H2O + 0.02 CDPdiacylglycerol (E coli) -> CMP + 2 H+ + 0.02 Phosphatidate (E.coli) | cytosol | - | - | -
CDP-Diacylglycerol synthetase (Ecoli) | CTP + H+ + 0.02 Phosphatidate (E.coli) <-> Diphosphate + 0.02 CDPdiacylglycerol (E coli) | cytosol | - | WP_015587722.1 | -

Subsystem: Membrane Lipid Metabolism